# Cationic antimicrobial peptide (CAMP) resistance - Marinovum algicola
KEGG pathway malg01503
Organism: Marinovum algicola (Prokaryotes > Bacteria > Alphaproteobacteria > Marinovum)
The steps and any description are KEGG's general ones. This genome's genes are matched to them by orthology.
Class: Human Diseases > Drug resistance: antimicrobial

[Interactions and regulation (reference wiring, genes placed by orthology)]
  MALG_01762 [lpxA] activates KDO2-lipid A.

[Genes]
  MALG_01549: N-acetylmuramoyl-L-alanine amidase [K01448; EC 3.5.1.28]
  MALG_02191: periplasmic serine protease, Do/DeqQ family [K04771; EC 3.4.21.107]
  MALG_02911: type I secretion outer membrane protein, TolC family [K12340]
  MALG_01762: acyl-[acyl-carrier-protein]--UDP-N-acetylglucosamine O-acyltransferase [K00677; EC 2.3.1.129]
